Pathway: Biosynthesis of various plant secondary metabolites - Rickettsia australis
KEGG pathway rau00999
Organism: Rickettsia australis (Prokaryotes > Bacteria > Alphaproteobacteria > Rickettsia)
Derived from the reference map by orthology, which does not show that the pathway is active here.
Class: Metabolism > Biosynthesis of other secondary metabolites

Reactions:
L-Methionine => S-Adenosyl-L-methionine. Orthophosphate + Diphosphate + S-Adenosyl-L-methionine <=> ATP + L-Methionine + H2O (R00177, EC 2.5.1.6). Catalysed by S-adenosylmethionine synthetase: MC5_01805.
cis-beta-D-Glucosyl-2-hydroxycinnamate => cis-2-Hydroxycinnamate. cis-beta-D-Glucosyl-2-hydroxycinnamate + H2O <=> cis-2-Hydroxycinnamate + D-Glucose (R04998, EC 3.2.1.21). Catalysed by beta-glucosidase: MC5_02315.
